GMP biosynthesis via salvage pathway in Aliishimia ponticola

Class: Purine metabolism. Proteins placed by automatic annotation (unreviewed entries).

Sub-pathway: GMP from guanine
Step 1 of 1: hypoxanthine phosphoribosyltransferase (EC 2.4.2.8); xanthine phosphoribosyltransferase (EC 2.4.2.22). Genes: gpt (E4Z66_04185, A0A4S4NKE0)
  IMP + diphosphate = hypoxanthine + 5-phospho-alpha-D-ribose 1-diphosphate [RHEA:17973]
  GMP + diphosphate = guanine + 5-phospho-alpha-D-ribose 1-diphosphate [RHEA:25424]
  XMP + diphosphate = xanthine + 5-phospho-alpha-D-ribose 1-diphosphate [RHEA:10800]
